UDP-N-acetyl-alpha-D-glucosamine biosynthesis in Methanothermus fervidus DSM 2088

Class: Nucleotide-sugar biosynthesis. Proteins placed by automatic annotation (unreviewed entries).

Sub-pathway: UDP-N-acetyl-alpha-D-glucosamine from N-acetyl-alpha-D-glucosamine 1-phosphate
Step 1 of 1: UDP-N-acetylglucosamine diphosphorylase (EC 2.7.7.23); glucosamine-1-phosphate N-acetyltransferase (EC 2.3.1.157). Genes: Mfer_0129 (E3GXA0)
  N-acetyl-alpha-D-glucosamine 1-phosphate + UTP + H(+) = UDP-N-acetyl-alpha-D-glucosamine + diphosphate [RHEA:13509]
  alpha-D-glucosamine 1-phosphate + acetyl-CoA = N-acetyl-alpha-D-glucosamine 1-phosphate + CoA + H(+) [RHEA:13725]
